# Fatty acid elongation - Mandrillus leucophaeus (drill)
KEGG pathway mleu00062
Organism: Mandrillus leucophaeus (drill) (Eukaryotes > Animals > Mammals > Primates)
The steps and any description are KEGG's general ones. This genome's genes are matched to them by orthology.
Class: Metabolism > Lipid metabolism

Fatty acid elongation in mitochondria (module M00085, complete in this genome)
1) Acyl-CoA + Acetyl-CoA => 3-Oxoacyl-CoA. Acyl-CoA + Acetyl-CoA <=> CoA + 3-Oxoacyl-CoA (R00391, EC 2.3.1.16). Catalysed by acetyl-CoA acyltransferase 2: ACAA2 (105531185); acetyl-CoA acyltransferase: HADHB (105534011).
2) 3-Oxoacyl-CoA <=> (3S)-3-Hydroxyacyl-CoA. (3S)-3-Hydroxyacyl-CoA + NAD+ <=> 3-Oxoacyl-CoA + NADH + H+ (R01778, EC 1.1.1.211, 1.1.1.35). Catalysed by 3-hydroxyacyl-CoA dehydrogenase: HADH (105546574); enoyl-CoA hydratase / long-chain 3-hydroxyacyl-CoA dehydrogenase: HADHA (105534008).
3) (3S)-3-Hydroxyacyl-CoA <=> trans-2,3-Dehydroacyl-CoA. (3S)-3-Hydroxyacyl-CoA <=> trans-2,3-Dehydroacyl-CoA + H2O (R02685, EC 4.2.1.17). Catalysed by enoyl-CoA hydratase: ECHS1 (105540295); enoyl-CoA hydratase / long-chain 3-hydroxyacyl-CoA dehydrogenase: HADHA.
4) trans-2,3-Dehydroacyl-CoA => Acyl-CoA. Acyl-CoA + NADP+ <=> trans-2,3-Dehydroacyl-CoA + NADPH + H+ (R07162, EC 1.3.1.38). Catalysed by mitochondrial enoyl-[acyl-carrier protein] reductase / trans-2-enoyl-CoA reductase: MECR (105540957).
5) From the substrate of step 1: Butanoyl-CoA + Acetyl-CoA => 3-Oxohexanoyl-CoA. Acetyl-CoA + Butanoyl-CoA <=> CoA + 3-Oxohexanoyl-CoA (R01177, EC 2.3.1.16). Catalysed by acetyl-CoA acyltransferase 2: ACAA2; acetyl-CoA acyltransferase: HADHB.
6) 3-Oxohexanoyl-CoA <=> (S)-Hydroxyhexanoyl-CoA. (S)-Hydroxyhexanoyl-CoA + NAD+ <=> 3-Oxohexanoyl-CoA + NADH + H+ (R04748, EC 1.1.1.211, 1.1.1.35). Catalysed by 3-hydroxyacyl-CoA dehydrogenase: HADH; enoyl-CoA hydratase / long-chain 3-hydroxyacyl-CoA dehydrogenase: HADHA.
7) (S)-Hydroxyhexanoyl-CoA <=> trans-Hex-2-enoyl-CoA. (S)-Hydroxyhexanoyl-CoA <=> trans-Hex-2-enoyl-CoA + H2O (R04749, EC 4.2.1.17). Catalysed by enoyl-CoA hydratase: ECHS1; enoyl-CoA hydratase / long-chain 3-hydroxyacyl-CoA dehydrogenase: HADHA.
8) trans-Hex-2-enoyl-CoA => Hexanoyl-CoA. trans-Hex-2-enoyl-CoA + NADPH + H+ <=> Hexanoyl-CoA + NADP+ (R06985, EC 1.3.1.38). Catalysed by mitochondrial enoyl-[acyl-carrier protein] reductase / trans-2-enoyl-CoA reductase: MECR.
9) Hexanoyl-CoA + Acetyl-CoA => 3-Oxooctanoyl-CoA. Hexanoyl-CoA + Acetyl-CoA <=> CoA + 3-Oxooctanoyl-CoA (R04747, EC 2.3.1.16). Catalysed by acetyl-CoA acyltransferase 2: ACAA2; acetyl-CoA acyltransferase: HADHB.
10) 3-Oxooctanoyl-CoA <=> (S)-3-Hydroxyoctanoyl-CoA. (S)-3-Hydroxyoctanoyl-CoA + NAD+ <=> 3-Oxooctanoyl-CoA + NADH + H+ (R04745, EC 1.1.1.211, 1.1.1.35). Catalysed by 3-hydroxyacyl-CoA dehydrogenase: HADH; enoyl-CoA hydratase / long-chain 3-hydroxyacyl-CoA dehydrogenase: HADHA.
11) (S)-3-Hydroxyoctanoyl-CoA <=> trans-Oct-2-enoyl-CoA. (S)-3-Hydroxyoctanoyl-CoA <=> trans-Oct-2-enoyl-CoA + H2O (R04746, EC 4.2.1.17). Catalysed by enoyl-CoA hydratase: ECHS1; enoyl-CoA hydratase / long-chain 3-hydroxyacyl-CoA dehydrogenase: HADHA.
12) trans-Oct-2-enoyl-CoA => Octanoyl-CoA. Octanoyl-CoA + NADP+ <=> trans-Oct-2-enoyl-CoA + NADPH + H+ (R03776, EC 1.3.1.38). Catalysed by mitochondrial enoyl-[acyl-carrier protein] reductase / trans-2-enoyl-CoA reductase: MECR.
13) Octanoyl-CoA + Acetyl-CoA => 3-Oxodecanoyl-CoA. Octanoyl-CoA + Acetyl-CoA <=> CoA + 3-Oxodecanoyl-CoA (R03778, EC 2.3.1.16). Catalysed by acetyl-CoA acyltransferase 2: ACAA2; acetyl-CoA acyltransferase: HADHB.
14) 3-Oxodecanoyl-CoA <=> (S)-Hydroxydecanoyl-CoA. (S)-Hydroxydecanoyl-CoA + NAD+ <=> 3-Oxodecanoyl-CoA + NADH + H+ (R04743, EC 1.1.1.211, 1.1.1.35). Catalysed by 3-hydroxyacyl-CoA dehydrogenase: HADH; enoyl-CoA hydratase / long-chain 3-hydroxyacyl-CoA dehydrogenase: HADHA.
15) (S)-Hydroxydecanoyl-CoA <=> trans-Dec-2-enoyl-CoA. (S)-Hydroxydecanoyl-CoA <=> trans-Dec-2-enoyl-CoA + H2O (R04744, EC 4.2.1.17). Catalysed by enoyl-CoA hydratase: ECHS1; enoyl-CoA hydratase / long-chain 3-hydroxyacyl-CoA dehydrogenase: HADHA.
16) trans-Dec-2-enoyl-CoA => Decanoyl-CoA. Decanoyl-CoA + NADP+ <=> trans-Dec-2-enoyl-CoA + NADPH + H+ (R04753, EC 1.3.1.38). Catalysed by mitochondrial enoyl-[acyl-carrier protein] reductase / trans-2-enoyl-CoA reductase: MECR.
17) Decanoyl-CoA + Acetyl-CoA => 3-Oxododecanoyl-CoA. Decanoyl-CoA + Acetyl-CoA <=> CoA + 3-Oxododecanoyl-CoA (R04742, EC 2.3.1.16). Catalysed by acetyl-CoA acyltransferase 2: ACAA2; acetyl-CoA acyltransferase: HADHB.
18) 3-Oxododecanoyl-CoA <=> (S)-3-Hydroxydodecanoyl-CoA. (S)-3-Hydroxydodecanoyl-CoA + NAD+ <=> 3-Oxododecanoyl-CoA + NADH + H+ (R04741, EC 1.1.1.211, 1.1.1.35). Catalysed by 3-hydroxyacyl-CoA dehydrogenase: HADH; enoyl-CoA hydratase / long-chain 3-hydroxyacyl-CoA dehydrogenase: HADHA.
19) (S)-3-Hydroxydodecanoyl-CoA <=> 2-trans-Dodecenoyl-CoA. (S)-3-Hydroxydodecanoyl-CoA <=> 2-trans-Dodecenoyl-CoA + H2O (R04170, EC 4.2.1.17). Catalysed by enoyl-CoA hydratase: ECHS1; enoyl-CoA hydratase / long-chain 3-hydroxyacyl-CoA dehydrogenase: HADHA.
20) 2-trans-Dodecenoyl-CoA => Lauroyl-CoA. Lauroyl-CoA + NADP+ <=> 2-trans-Dodecenoyl-CoA + NADPH + H+ (R03856, EC 1.3.1.38). Catalysed by mitochondrial enoyl-[acyl-carrier protein] reductase / trans-2-enoyl-CoA reductase: MECR.
21) Lauroyl-CoA + Acetyl-CoA => 3-Oxotetradecanoyl-CoA. Lauroyl-CoA + Acetyl-CoA <=> CoA + 3-Oxotetradecanoyl-CoA (R03858, EC 2.3.1.16). Catalysed by acetyl-CoA acyltransferase 2: ACAA2; acetyl-CoA acyltransferase: HADHB.
22) 3-Oxotetradecanoyl-CoA <=> (S)-3-Hydroxytetradecanoyl-CoA. (S)-3-Hydroxytetradecanoyl-CoA + NAD+ <=> 3-Oxotetradecanoyl-CoA + NADH (R04739, EC 1.1.1.211, 1.1.1.35). Catalysed by 3-hydroxyacyl-CoA dehydrogenase: HADH; enoyl-CoA hydratase / long-chain 3-hydroxyacyl-CoA dehydrogenase: HADHA.
23) (S)-3-Hydroxytetradecanoyl-CoA <=> trans-Tetradec-2-enoyl-CoA. (S)-3-Hydroxytetradecanoyl-CoA <=> trans-Tetradec-2-enoyl-CoA + H2O (R04740, EC 4.2.1.17). Catalysed by enoyl-CoA hydratase: ECHS1; enoyl-CoA hydratase / long-chain 3-hydroxyacyl-CoA dehydrogenase: HADHA.
24) trans-Tetradec-2-enoyl-CoA => Tetradecanoyl-CoA. Tetradecanoyl-CoA + NADP+ <=> trans-Tetradec-2-enoyl-CoA + NADPH + H+ (R03989, EC 1.3.1.38). Catalysed by mitochondrial enoyl-[acyl-carrier protein] reductase / trans-2-enoyl-CoA reductase: MECR.
25) Tetradecanoyl-CoA + Acetyl-CoA => 3-Oxopalmitoyl-CoA. Tetradecanoyl-CoA + Acetyl-CoA <=> CoA + 3-Oxopalmitoyl-CoA (R03991, EC 2.3.1.16). Catalysed by acetyl-CoA acyltransferase 2: ACAA2; acetyl-CoA acyltransferase: HADHB.
26) 3-Oxopalmitoyl-CoA <=> (S)-3-Hydroxyhexadecanoyl-CoA. (S)-3-Hydroxyhexadecanoyl-CoA + NAD+ <=> 3-Oxopalmitoyl-CoA + NADH + H+ (R04737, EC 1.1.1.211, 1.1.1.35). Catalysed by 3-hydroxyacyl-CoA dehydrogenase: HADH; enoyl-CoA hydratase / long-chain 3-hydroxyacyl-CoA dehydrogenase: HADHA.
27) (S)-3-Hydroxyhexadecanoyl-CoA <=> trans-Hexadec-2-enoyl-CoA. (S)-3-Hydroxyhexadecanoyl-CoA <=> trans-Hexadec-2-enoyl-CoA + H2O (R04738, EC 4.2.1.17). Catalysed by enoyl-CoA hydratase: ECHS1; enoyl-CoA hydratase / long-chain 3-hydroxyacyl-CoA dehydrogenase: HADHA.
28) trans-Hexadec-2-enoyl-CoA => Palmitoyl-CoA. Palmitoyl-CoA + NADP+ <=> trans-Hexadec-2-enoyl-CoA + NADPH + H+ (R01278, EC 1.3.1.38). Catalysed by mitochondrial enoyl-[acyl-carrier protein] reductase / trans-2-enoyl-CoA reductase: MECR.

Further reactions
- Palmitoyl-CoA => Hexadecanoic acid. Palmitoyl-CoA + H2O <=> CoA + Hexadecanoic acid (R01274, EC 3.1.2.2, 3.1.2.22). Catalysed by acyl-coenzyme A thioesterase 1/2/4: ACOT4 (105541855), ACOT2 (105541879), 105541881; palmitoyl-protein thioesterase: PPT2 (105531499), 105536838, PPT1 (105537948); acyl-coenzyme A thioesterase 7: ACOT7 (105540534), 105542154.
- Malonyl-CoA + Very-long-chain acyl-CoA => Very-long-chain 3-oxoacyl-CoA. Very-long-chain acyl-CoA + Malonyl-CoA <=> Very-long-chain 3-oxoacyl-CoA + CO2 + CoA (R10825, EC 2.3.1.199). Catalysed by elongation of very long chain fatty acids protein 6: ELOVL6 (105532402); elongation of very long chain fatty acids protein 2: ELOVL2 (105546490); elongation of very long chain fatty acids protein 5: ELOVL5 (105540598); elongation of very long chain fatty acids protein 1: ELOVL1 (105555057); elongation of very long chain fatty acids protein 3: ELOVL3 (105537781); elongation of very long chain fatty acids protein 4: ELOVL4 (105531402); elongation of very long chain fatty acids protein 7: ELOVL7 (105548211).
- Very-long-chain 3-oxoacyl-CoA => Very-long-chain (3R)-3-hydroxyacyl-CoA. Very-long-chain (3R)-3-hydroxyacyl-CoA + NADP+ <=> Very-long-chain 3-oxoacyl-CoA + NADPH + H+ (R10826, EC 1.1.1.330). Catalysed by 17beta-estradiol 17-dehydrogenase / very-long-chain 3-oxoacyl-CoA reductase: HSD17B12 (105554770).
- Very-long-chain (3R)-3-hydroxyacyl-CoA => Very-long-chain trans-2,3-dehydroacyl-CoA. Very-long-chain (3R)-3-hydroxyacyl-CoA <=> Very-long-chain trans-2,3-dehydroacyl-CoA + H2O (R10827, EC 4.2.1.134). Catalysed by very-long-chain (3R)-3-hydroxyacyl-CoA dehydratase: HACD3 (105530678), HACD2 (105533227), HACD1 (105537074), HACD4 (105545752).
- Very-long-chain trans-2,3-dehydroacyl-CoA => Long-chain acyl-CoA. Very-long-chain acyl-CoA + NADP+ <=> Very-long-chain trans-2,3-dehydroacyl-CoA + NADPH + H+ (R10828, EC 1.3.1.93). Catalysed by very-long-chain enoyl-CoA reductase: TECR (105540983).
- Long-chain acyl-CoA => Long-chain fatty acid. Long-chain acyl-CoA + H2O <=> Long-chain fatty acid + CoA (R09450, EC 3.1.2.2). Catalysed by acyl-coenzyme A thioesterase 1/2/4: ACOT4, ACOT2, 105541881; acyl-coenzyme A thioesterase THEM4: THEM4 (105534708); acyl-coenzyme A thioesterase 7: ACOT7, 105542154; acyl-coenzyme A thioesterase THEM5: THEM5 (105534709); acyl-coenzyme A thioesterase MBLAC2: MBLAC2 (105538212).

Modules complete in this genome
- Fatty acid elongation in endoplasmic reticulum (M00415)
- Fatty acid elongation in mitochondria (M00085)
